Glyoxylate and dicarboxylate metabolism in Kingella bonacorsii
Subsystem of 2796361.3 (emmamglass/ProbioticsAndWomensHealth), a genome-scale metabolic model of Kingella bonacorsii. It holds 5 reactions and 15 genes.
The model file names no subsystems; reactions are grouped by the subsystem or pathway that their identifiers have in BiGG, VMH, KEGG or MetaCyc, so a group may be only a fragment of its pathway.
The model names genes by KEGG entries, such as koa:H3L93_12290. These are probably homologs, not this organism's own genes.

1. 2-Keto-4-Hydroxyglutaric Aldolase, EC 4.1.3.16, 4.1.3.42
   4-Hydroxy-2-oxoglutarate ⇌ Glyoxalate + Pyruvate  (cytosol)
   Genes: koa:H3L93_12290

2. Nad+ Oxidoreductase, EC 1.17.1.9, 1.2.1.2
   Formate + NAD → NADH + CO2  (cytosol)
   Genes: mad:HP15_1573 or salv:SALWKB2_0616 or koa:H3L93_09375 or aay:WYH_02774 or koa:H3L93_09370 or sul:SYO3AOP1_0029

3. Aminomethyltransferase, EC 1.4.4.2, 1.8.1.4, 2.1.2.10
   Tetrahydrofolate + NAD + Glycine ⇌ NADH + CO2 + NH3 + 5-10-Methylenetetrahydrofolate  (cytosol)
   Genes: koa:H3L93_04855 or koa:H3L93_09415 or koa:H3L93_02000 or nio:NITINOP_1918

4. Phosphoglycolate Phosphatase, Glyoxysomal, EC 3.1.3.18
   2-Phosphoglycolate + H2O → Phosphate + Glycolate  (cytosol)
   Genes: koa:H3L93_03995 or spiz:GJ672_01750

5. (S)-2-Hydroxy-Acid Oxidase, EC 1.1.3.15
   Glycolate + O2 → H2O2 + Glyoxalate  (cytosol)
   Genes: tcm:HL41_07295 or nis:NIS_0341

Genes: koa:H3L93_12290, mad:HP15_1573, salv:SALWKB2_0616, koa:H3L93_09375, aay:WYH_02774, koa:H3L93_09370, sul:SYO3AOP1_0029, koa:H3L93_04855, koa:H3L93_09415, koa:H3L93_02000, nio:NITINOP_1918, tcm:HL41_07295, nis:NIS_0341, koa:H3L93_03995, spiz:GJ672_01750